One subsystem of EMBL GEMs Fimbriiglobus ruber SP5, a genome-scale metabolic model of Fimbriiglobus ruber SP5: 20 reactions and 38 genes.
The model file names no subsystems; reactions are grouped by the subsystem or pathway that their identifiers have in BiGG, VMH, KEGG or MetaCyc, so a group may be only a fragment of its pathway.

1. Alcohol dehydrogenase (ethanol, NADP), EC 1.1.1.1, 1.1.1.184, 1.1.1.2
   Ethanol + NADP+ ⇌ Acetaldehyde + H+ + NADPH  (cytosol)
   Genes: WP_088252107.1 or WP_088254874.1 or WP_088256694.1 or WP_088259485.1

2. Enolase, EC 4.2.1.11
   D-Glycerate 2-phosphate ⇌ H2O + Phosphoenolpyruvate  (cytosol)
   Genes: WP_088258411.1

3. Pyruvate kinase, EC 2.7.1.40
   ADP + H+ + Phosphoenolpyruvate → ATP + Pyruvate  (cytosol)
   Genes: WP_088252885.1 or WP_088259441.1

4. Pyruvate dehydrogenase, EC 2.3.1.12
   CoA + NAD+ + Pyruvate → Acetyl-CoA + CO2 + NADH  (cytosol)
   Genes: (WP_088251573.1 and WP_088251574.1 and WP_088256556.1) or (WP_088251573.1 and WP_088251574.1 and WP_088259054.1) or (WP_088255160.1 and WP_088255488.1 and WP_088259766.1)

5. Phosphoenolpyruvate synthase, EC 2.7.9.2
   ATP + H2O + Pyruvate → AMP + 2 H+ + Phosphoenolpyruvate + Phosphate  (cytosol)
   Genes: WP_088253657.1

6. Glucose-1-phosphatase, EC 3.1.3.10
   D-Glucose 1-phosphate + H2O → D-Glucose + Phosphate  (periplasm)
   Genes: WP_088258373.1

7. Glycine-cleavage complex, EC 1.8.1.4
   NAD+ + Dihydrolipolprotein → H+ + NADH + Lipoylprotein  (cytosol)
   Genes: WP_088259027.1 or WP_088259054.1 or WP_088259766.1

8. Hexokinase (D-glucose:ATP), EC 2.7.1.2
   ATP + D-Glucose → ADP + D-Glucose 6-phosphate + H+  (cytosol)
   Genes: WP_088252145.1 or WP_088252147.1 or WP_088253196.1

9. Glucose-6-phosphate isomerase, EC 5.3.1.9
   D-Glucose 6-phosphate ⇌ D-Fructose 6-phosphate  (cytosol)
   Genes: WP_088253798.1 or WP_088256012.1

10. Phosphofructokinase (ppi-dependent, EC 2.7.1.90
   D-Fructose 6-phosphate + Diphosphate → D-Fructose 1,6-bisphosphate + H+ + Phosphate  (cytosol)
   Genes: WP_088252979.1

11. Fructose-bisphosphatase, EC 3.1.3.11
   D-Fructose 1,6-bisphosphate + H2O → D-Fructose 6-phosphate + Phosphate  (cytosol)
   Genes: WP_088252729.1

12. Phosphoglycerate mutase, EC 5.4.2.12
   D-Glycerate 2-phosphate ⇌ 3-Phospho-D-glycerate  (cytosol)
   Genes: WP_088253340.1 or WP_088254206.1 or WP_088256013.1

13. Phosphoglycerate kinase, EC 2.7.2.3
   3-Phospho-D-glycerate + ATP ⇌ 3-Phospho-D-glyceroyl phosphate + ADP  (cytosol)
   Genes: WP_088252298.1

14. Glyceraldehyde-3-phosphate dehydrogenase, EC 1.2.1.59
   Glyceraldehyde 3-phosphate + NAD+ + Phosphate ⇌ 3-Phospho-D-glyceroyl phosphate + H+ + NADH  (cytosol)
   Genes: WP_088252304.1

15. Triose-phosphate isomerase, EC 5.3.1.1
   Dihydroxyacetone phosphate ⇌ Glyceraldehyde 3-phosphate  (cytosol)
   Genes: WP_088252298.1 or WP_088256640.1 or WP_088257380.1

16. 1,4-alpha-glucan branching enzyme (glycogen -> bglycogen), EC 2.4.1.18
   Glycogen → Branching glycogen  (cytosol)
   Genes: WP_088251931.1

17. Glycogen debranching enzyme (bglycogen -> glycogen), EC 2.4.1.18
   Branching glycogen → Glycogen  (cytosol)
   Genes: WP_088260022.1

18. Glycogen phosphorylase
   Glycogen + Phosphate → D-Glucose 1-phosphate  (cytosol)
   Genes: WP_088251931.1 or WP_088256645.1 or WP_088260019.1

19. Glucose-1-phosphate adenylyltransferase, EC 2.7.7.27
   ATP + D-Glucose 1-phosphate + H+ → ADPglucose + Diphosphate  (cytosol)
   Genes: WP_088251840.1 or WP_088258373.1

20. Glycogen synthase (ADPGlc), EC 2.4.1.21
   ADPglucose → ADP + Glycogen + H+  (cytosol)
   Genes: WP_088254839.1 or WP_088256290.1

Subsystem: Glycolysis / Gluconeogenesis